Pathway: VEGF signaling pathway - Rissa tridactyla (black-legged kittiwake)
KEGG pathway rtd04370
Organism: Rissa tridactyla (black-legged kittiwake) (Eukaryotes > Animals > Birds > other Neoaves)
Derived from the reference map by orthology, which does not show that the pathway is active here.
Class: Environmental Information Processing > Signal transduction

There is now much evidence that VEGFR-2 is the major mediator of VEGF-driven responses in endothelial cells and it is considered to be a crucial signal transducer in both physiologic and pathologic angiogenesis. The binding of VEGF to VEGFR-2 leads to a cascade of different signaling pathways, resulting in the up-regulation of genes involved in mediating the proliferation and migration of endothelial cells and promoting their survival and vascular permeability. For example, the binding of VEGF to VEGFR-2 leads to dimerization of the receptor, followed by intracellular activation of the PLCgamma;PKC-Raf kinase-MEK-mitogen-activated protein kinase (MAPK) pathway and subsequent initiation of DNA synthesis and cell growth, whereas activation of the phosphatidylinositol 3' -kinase (PI3K)-Akt pathway leads to increased endothelial-cell survival. Activation of PI3K, FAK, and p38 MAPK is implicated in cell migration signaling.

Interactions and regulation (reference wiring, genes placed by orthology)
- Key: -> activation, -| inhibition, => induced expression, =| repressed expression, --- binding, -+- dissociation, ..> indirect effect, -/- lost interaction, ... state change.
- VEGFA -> KDR
- KDR -> SH2D2A; PLCG1/PLCG2/128904950 [PLCG1]; SHC2; PTK2; PXN; CDC42; PIK3CB group (PIK3CB, PIK3CA, PIK3CD, PIK3R2, PIK3R1, PIK3R3); SRC
- PLCG1/PLCG2/128904950 [PLCG1] -> PPP3CA group (PPP3CA, PPP3CB, PPP3CC, PPP3R1); PLA2G4F group (PLA2G4F, PLA2G4A, 128908210 [PLA2G4], 128908283 [PLA2G4], 128908604 [PLA2G4], 128908605 [PLA2G4], 128908788 [PLA2G4], 128909339 [PLA2G4]) via Calcium cation
- PLCG1/PLCG2/128904950 [PLCG1] -> PRKCA/PRKCB/128903859 [PRKCG] via Diacylglycerol
- PLCG1/PLCG2/128904950 [PLCG1] --- SH2D2A
- PRKCA/PRKCB/128903859 [PRKCG] -> RAF1
- PRKCA/PRKCB/128903859 [PRKCG] -> SPHK1 (phosphorylation)
- SPHK1 ..> HRAS/KRAS/NRAS
- HRAS/KRAS/NRAS -> RAF1
- RAF1 -> MAP2K1/MAP2K2 (phosphorylation)
- MAP2K1/MAP2K2 -> MAPK1 (phosphorylation)
- MAPK1 -> PLA2G4F group
- PPP3CA group -> NFATC2 (dephosphorylation)
- NFATC2 => PTGS2
- SRC -> PIK3CB group
- PIK3CB group -> RAC1/RAC2/RAC3; AKT2/AKT3/AKT1 via Phosphatidylinositol-3,4,5-trisphosphate
- AKT2/AKT3/AKT1 -| CASP9 (phosphorylation)
- CDC42 -> MAPK13 group (MAPK13, MAPK14, MAPK12, MAPK11)
- MAPK13 group -> MAPKAPK2/MAPKAPK3 (phosphorylation)
- MAPKAPK2/MAPKAPK3 -> HSPB1 (phosphorylation)

Genes
- PIK3CB (128911358): phosphatidylinositol 4,5-bisphosphate 3-kinase catalytic subunit beta isoform [K00922; EC 2.7.1.153]
- PIK3CA (128911807): phosphatidylinositol 4,5-bisphosphate 3-kinase catalytic subunit alpha isoform isoform X1 [K00922; EC 2.7.1.153]
- PIK3CD (128918276): phosphatidylinositol 4,5-bisphosphate 3-kinase catalytic subunit delta isoform isoform X1 [K00922; EC 2.7.1.153]
- 128904950: 1-phosphatidylinositol 4,5-bisphosphate phosphodiesterase gamma-1-like [K01116; EC 3.1.4.11]
- PLCG1 (128916476): 1-phosphatidylinositol 4,5-bisphosphate phosphodiesterase gamma-1 isoform X1 [K01116; EC 3.1.4.11]
- PIK3R2 (128900619): phosphoinositide-3-kinase regulatory subunit alpha/beta/delta [K02649]
- PIK3R1 (128902186): phosphoinositide-3-kinase regulatory subunit alpha/beta/delta [K02649]
- PIK3R3 (128913752): phosphoinositide-3-kinase regulatory subunit alpha/beta/delta [K02649]
- PRKCA (128917842): protein kinase C alpha type isoform X1 [K02677; EC 2.7.11.13]
- HRAS (128908943): GTPase HRas [K02833]
- PPP3CA (128909829): protein phosphatase 3 catalytic subunit alpha isoform X1 [K04348; EC 3.1.3.16]
- PPP3CB (128910952): serine\/threonine-protein phosphatase 2B catalytic subunit beta isoform isoform X1 [K04348; EC 3.1.3.16]
- PPP3CC (128919672): serine\/threonine-protein phosphatase 2B catalytic subunit gamma isoform isoform X1 [K04348; EC 3.1.3.16]
- RAF1 (128915881): RAF proto-oncogene serine/threonine-protein kinase isoform X1 [K04366; EC 2.7.11.1]
- MAP2K1 (128914576): dual specificity mitogen-activated protein kinase kinase 1 [K04368; EC 2.7.12.2]
- MAP2K2 (128900734): dual specificity mitogen-activated protein kinase kinase 2 [K04369; EC 2.7.12.2]
- MAPK1 (128917291): mitogen-activated protein kinase 1 [K04371; EC 2.7.11.24]
- RAC1 (128914401): ras-related C3 botulinum toxin substrate 1 [K04392]
- CDC42 (128918259): cell division control protein 42 homolog [K04393]
- CASP9 (128918397): caspase-9 [K04399; EC 3.4.22.62]
- MAPK13 (128900248): mitogen-activated protein kinase 13 [K04441; EC 2.7.11.24]
- MAPK14 (128900249): mitogen-activated protein kinase 14 isoform X1 [K04441; EC 2.7.11.24]
- MAPK12 (128904355): mitogen-activated protein kinase 12 isoform X1 [K04441; EC 2.7.11.24]
- MAPK11 (128904356): mitogen-activated protein kinase 11 isoform X1 [K04441; EC 2.7.11.24]
- MAPKAPK2 (128900347): MAP kinase-activated protein kinase 2 isoform X1 [K04443; EC 2.7.11.1]
- MAPKAPK3 (128915467): MAP kinase-activated protein kinase 3 [K04444; EC 2.7.11.1]
- HSPB1 (128912742): heat shock protein beta-1 [K04455]
- AKT2 (128903863): RAC-beta serine/threonine-protein kinase [K04456; EC 2.7.11.1]
- AKT3 (128906600): RAC-gamma serine/threonine-protein kinase isoform X1 [K04456; EC 2.7.11.1]
- AKT1 (128908904): RAC-alpha serine/threonine-protein kinase isoform X1 [K04456; EC 2.7.11.1]
- SPHK1 (128917970): sphingosine kinase 1 [K04718; EC 2.7.1.91]
- KDR (128910345): vascular endothelial growth factor receptor 2 isoform X1 [K05098; EC 2.7.10.1]
- VEGFA (128907271): vascular endothelial growth factor A [K05448]
- SRC (128916657): proto-oncogene tyrosine-protein kinase Src [K05704; EC 2.7.10.2]
- PTK2 (128905630): focal adhesion kinase 1 isoform X1 [K05725; EC 2.7.10.2]
- PXN (128917076): paxillin isoform X1 [K05760]
- PLCG2 (128908577): 1-phosphatidylinositol 4,5-bisphosphate phosphodiesterase gamma-2 [K05859; EC 3.1.4.11]
- PPP3R1 (128907996): calcineurin subunit B type 1 isoform X1 [K06268]
- KRAS (128914000): GTPase KRas isoform X1 [K07827]
- NRAS (128900210): GTPase NRas isoform X1 [K07828]
- RAC2 (128904055): Ras-related C3 botulinum toxin substrate 2 [K07860]
- RAC3 (128917830): Ras-related C3 botulinum toxin substrate 3 [K07861]
- SH2D2A (128900989): SH2 domain-containing protein 2A [K08273]
- PTGS2 (128914219): prostaglandin G/H synthase 2 [K11987; EC 1.14.99.1]
- 128908210: cytosolic phospholipase A2 epsilon-like [K16342; EC 3.1.1.4]
- 128908283: cytosolic phospholipase A2 beta-like isoform X1 [K16342; EC 3.1.1.4]
- PLA2G4F (128908484): cytosolic phospholipase A2 zeta isoform X1 [K16342; EC 3.1.1.4]
- 128908604: cytosolic phospholipase A2 epsilon-like [K16342; EC 3.1.1.4]
- 128908605: cytosolic phospholipase A2 epsilon-like [K16342; EC 3.1.1.4]
- 128908788: cytosolic phospholipase A2 epsilon-like [K16342; EC 3.1.1.4]
- 128909339: cytosolic phospholipase A2 epsilon-like [K16342; EC 3.1.1.4]
- PLA2G4A (128913754): cytosolic phospholipase A2 [K16342; EC 3.1.1.4]
- NFATC2 (128916466): nuclear factor of activated T-cells, cytoplasmic 2 [K17332]
- SHC2 (128900700): SHC-transforming protein 2 [K17447]
- PRKCB (128913847): protein kinase C beta type isoform X1 [K19662; EC 2.7.11.13]
- 128903859: LOW QUALITY PROTEIN: protein kinase C gamma type-like [K19663; EC 2.7.11.13]
